Organism: Falsibacillus albus. Proteins placed by automatic annotation (unreviewed entries).

Member: anhydro-N-acetylmuramic acid kinase (EC 2.7.1.170). Genes: anmK (D9X91_05630, A0A3L7K0L5)
  1,6-anhydro-N-acetyl-beta-muramate + ATP + H2O = N-acetyl-D-muramate 6-phosphate + ADP + H(+) [RHEA:24952]

Pathway: peptidoglycan recycling (cell wall biogenesis) in Falsibacillus albus.
